MapMan bin: Protein biosynthesis > ribosome biogenesis > small ribosomal subunit (SSU) > SSU proteome > component eS24
Species: Manihot esculenta
Database: MapMan bin assignment (MapMan store resource 540)
Identifier: 17.1.3.1.26
Parent bin: Protein biosynthesis > ribosome biogenesis > small ribosomal subunit (SSU) > SSU proteome

Genes assigned to this bin (5):
LOC110620316, LOC122721195, LOC110603319, LOC110610303, LOC110622024
